Organism: Beta vulgaris subsp. vulgaris
Source: MapMan bin assignment (MapMan store resource 534)

Genes assigned to this bin (2):
- bv5_112870_fxjx
- bv6_131030_zutu

MapMan bin: Protein homeostasis > ubiquitin-proteasome system > ubiquitin-fold protein conjugation > MUB conjugation > ubiquitin-fold protein (MUB)
Identifier: 19.2.2.5.1
Parent bin: Protein homeostasis > ubiquitin-proteasome system > ubiquitin-fold protein conjugation > MUB conjugation
